Solute transport > carrier-mediated transport > MFS superfamily > SP family > hexose transporter (SGB/GlcT)
Arabidopsis thaliana, MapMan bin assignment (PLAZA 5.0)

Identifier: 24.2.2.1.1
Parent bin: Solute transport > carrier-mediated transport > MFS superfamily > SP family

Genes assigned to this bin (4):
AT1G05030, AT1G67300, PGLCT, SGB1
